Receptor: CNTN3
Organism: Pan troglodytes

Ligands in cell-cell communication lists:
- APLP1: listed by ConnectomeDB2025; inferred from the human pair; PMID 34958801
- APP (Amyloid-beta precursor protein): listed by ConnectomeDB2025; inferred from the human pair; PMID 31318883, 34958801
- PTPRG: listed by ConnectomeDB2025; inferred from the human pair; PMID 20133774